Organism: Methanotorris formicicus Mc-S-70. Proteins placed by automatic annotation (unreviewed entries).

Sub-pathway: 5-phospho-alpha-D-ribose 1-diphosphate from D-ribose 5-phosphate (route I)
Step 1 of 1: ribose-phosphate diphosphokinase (EC 2.7.6.1). Genes: prs (MetfoDRAFT_1649, H1L0S5)
  D-ribose 5-phosphate + ATP = 5-phospho-alpha-D-ribose 1-diphosphate + AMP + H(+) [RHEA:15609]

Pathway: 5-phospho-alpha-D-ribose 1-diphosphate biosynthesis (metabolic intermediate biosynthesis) in Methanotorris formicicus Mc-S-70.
